EMBL GEMs Photobacterium swingsii CAIM 1393: genome-scale metabolic model of Photobacterium swingsii CAIM 1393
Built automatically with CarveMe from the RefSeq genome (Machado et al. 2018, PMID 30192979).

The model has 1907 reactions, 1342 metabolites and 861 genes. Metabolites by compartment: cytosol 809, periplasm 292, extracellular space 241.
The model file names no subsystems; reactions are grouped by the subsystem or pathway that their identifiers have in BiGG, VMH, KEGG or MetaCyc, so a group may be only a fragment of its pathway.

Subsystems (reactions, genes):
- Exchange and demand reactions: 240, 0
- Transport, Outer Membrane Porin: 185, 16
- Transport, Inner Membrane: 162, 79
- Cofactor and Prosthetic Group Biosynthesis: 160, 136
- Glycerophospholipid metabolism: 143, 19
- Nucleotide Salvage Pathway: 120, 83
- Cell Envelope Biosynthesis: 106, 40
- Alternate Carbon Metabolism: 98, 74
- Transport: 69, 67
- Membrane Lipid Metabolism: 51, 27
- Lipopolysaccharide Biosynthesis / Recycling: 47, 25
- Inorganic Ion Transport and Metabolism: 41, 31
- Transport, extracellular: 35, 30
- Transport, Outer Membrane: 31, 25
- Murein Recycling: 31, 22
- Arginine and proline metabolism: 31, 28
- Purine and Pyrimidine Biosynthesis: 22, 23
- Oxidative Phosphorylation: 21, 37
- Tyrosine, Tryptophan, and Phenylalanine Metabolism: 20, 20
- Glycolysis / Gluconeogenesis: 20, 24
- Cysteine Metabolism: 14, 25
- Methionine Metabolism: 14, 14
- Reactions with no subsystem: 14, 14
- Histidine metabolism: 14, 10
- Murein Biosynthesis: 13, 7
- Threonine and Lysine Metabolism: 13, 19
- Pyruvate metabolism: 11, 23
- Valine, leucine, and isoleucine metabolism: 11, 9
- Nitrogen metabolism: 10, 12
- Folate Metabolism: 9, 5
- Carbohydrates and related molecules: 8, 4
- Citric Acid Cycle: 8, 12
- Glycine and Serine Metabolism: 8, 9
- Pentose phosphate pathway: 7, 6
- Anaplerotic Reactions: 7, 10
- Alanine and Aspartate Metabolism: 6, 8
- Fatty Acid Metabolism: 5, 1
- Tyrosine metabolism: 4, 2
- PHAs Metabolism: 4, 0
- Amino acids and related molecules: 4, 3
- Glutamate metabolism: 4, 3
- Methylglyoxal Metabolism: 4, 5
- Amino Acid Metabolism: 3, 2
- Glycerolipid metabolism: 3, 4
- Sulfur metabolism: 3, 2
- Fatty acid activation: 3, 2
- Glycine, serine, alanine, and threonine metabolism: 3, 3
- Glyoxylate Metabolism: 3, 2
- Mannan Metabolism: 3, 1
- TCA cycle: 2, 2
- Alternate Carbon and Nitrogen source, Amines and Polyamines Metabolism: 2, 1
- Nucleotides: 2, 1
- Riboflavin metabolism: 2, 4
- Phosphate and sulfur: 2, 1
- Starch and sucrose metabolism: 2, 1
- Galactose metabolism: 2, 0
- Putative Transporters: 2, 2
- Nitrite metabolism: 2, 2
- Central Metabolism: 2, 2
- Biomass and maintenance functions: 2, 2
- Respiration: 2, 1
- Benzoate degradation: 1, 1
- Urea cycle and metabolism of amino groups: 1, 2
- Vitamins and Cofactor Biosynthesis: 1, 1
- Propanoate metabolism: 1, 1
- Thiamine metabolism: 1, 0
- IMP Biosynthesis: 1, 2
- ARG transport: 1, 1
- Other Amino Acid Metabolism: 1, 3
- Pyrimidine metabolism: 1, 1
- Tetrahydrobiopterin: 1, 1
- Fatty Acid Degradation: 1, 1
- Methane metabolism: 1, 2
- Wood Ljungadhl Pathway: 1, 1
- Iron uptake and metabolism: 1, 2
- Membrane bioenergetics: 1, 1
- Glyoxylate and dicarboxylate metabolism: 1, 2
- Calvin cycle/Pentose phosphate pathway: 1, 1
- Butanoate metabolism: 1, 1
- Anaplerotic Pathway: 1, 0
- Laminarine Metabolism: 1, 1
- Glycine, serine and threonine metabolism: 1, 0
- Fructose and mannose metabolism: 1, 3
- Nucleotide Metabolism: 1, 1
- Polyprenyl Metabolism: 1, 1
- 1 2 Propanediol Catabolism: 1, 0
- NAD Metabolism: 1, 1
- Nitrate Reduction Pathway: 1, 0
- Arabinogalactan biosynthesis: 1, 1
- Homogentisate Pathway: 1, 1
- Glycogen and sucrose metabolism: 1, 1
- Alanine, aspartate and glutamate metabolism: 1, 1
- SUCC transport: 1, 1
- FUM transport: 1, 3
- Sulfur Cysteine and methionine metabolism: 1, 0
- Cofactor and Prosthetic Group Metabolism: 1, 3
- Nucleotide interconversion: 1, 0
- Tryptophan metabolism: 1, 2

Biomass reaction Biomass reaction: 0.000215957 10-Formyltetrahydrofolate + 0.497466 L-Alanine + 0.000215957 S-Adenosyl-L-methionine + 0.286451 L-Arginine + 0.233442 L-Asparagine + 0.233442 L-Aspartate + 52.4155 ATP + 0.00504062 Calcium + 0.00504062 Chloride + 0.000557809 Coenzyme A + 9.68419e-05 Co2+ + 0.129292 CTP + 0.000686609 Cu2+ + 0.0886878 L-Cysteine + 0.0253397 DATP + 0.0261638 DCTP + 0.0261638 DGTP + 0.0253397 DTTP + 0.000215957 Flavin adenine dinucleotide oxidized + 0.00650293 Fe2+ + 0.00756142 Fe3+ + 0.254849 L-Glutamine + 0.254849 L-Glutamate + 0.59329 Glycine + 0.208303 GTP + 47.0666 H2O + 0.0917461 L-Histidine + 0.281354 L-Isoleucine + 0.189029 Potassium + 0.436303 L-Leucine + 0.332324 L-Lysine + 0.148832 L-Methionine + 0.00840103 Magnesium + 0.000215957 5,10-Methylenetetrahydrofolate + 0.000669178 Mn2+ + 9.68419e-05 Menaquinol 8 + 0.00177318 Nicotinamide adenine dinucleotide + 0.000432883 Nicotinamide adenine dinucleotide phosphate + 0.179414 L-Phenylalanine + 0.214074 L-Proline + 0.000215957 Pyridoxal 5'-phosphate + 0.000215957 Riboflavin + 0.208977 L-Serine + 0.004201 Sulfate + 0.000215957 5,6,7,8-Tetrahydrofolate + 0.000215957 Thiamine diphosphate + 0.245675 L-Threonine + 0.0550478 L-Tryptophan + 0.133541 L-Tyrosine + 0.0968419 Undecaprenyl-diphospho-N-acetylmuramoyl-(N-acetylglucosamine)-L-ala-D-glu-meso-2,6-diaminopimeloyl-D-ala-D-ala + 0.139553 UTP + 0.409798 L-Valine + 0.000330231 Zinc => 52.2462 ADP + 52.2462 H+ + 52.242 Phosphate + 0.749462 Diphosphate